# Lysine biosynthesis - Coxiella endosymbiont of Amblyomma nuttalli
KEGG pathway ceno00300
Organism: Coxiella endosymbiont of Amblyomma nuttalli (Prokaryotes > Bacteria > other Gammaproteobacteria > Coxiella)
Derived from the reference map by orthology, which does not show that the pathway is active here.
Class: Metabolism > Amino acid metabolism

Lysine biosynthesis, succinyl-DAP pathway, aspartate => lysine (module M00016, partly present):
(1) L-Aspartate => 4-Phospho-L-aspartate. ATP + L-Aspartate <=> ADP + 4-Phospho-L-aspartate (R00480, EC 2.7.2.4). Catalysed by aspartate kinase: CEAn_00556.
(2) 4-Phospho-L-aspartate => L-Aspartate 4-semialdehyde. L-Aspartate 4-semialdehyde + Orthophosphate + NADP+ <=> 4-Phospho-L-aspartate + NADPH + H+ (R02291, EC 1.2.1.11). Catalysed by aspartate-semialdehyde dehydrogenase: CEAn_00581.
(3) L-Aspartate 4-semialdehyde => (2S,4S)-4-Hydroxy-2,3,4,5-tetrahydrodipicolinate. L-Aspartate 4-semialdehyde + Pyruvate <=> (2S,4S)-4-Hydroxy-2,3,4,5-tetrahydrodipicolinate + H2O (R10147, EC 4.3.3.7). Catalysed by 4-hydroxy-tetrahydrodipicolinate synthase: CEAn_00393.
(4) (2S,4S)-4-Hydroxy-2,3,4,5-tetrahydrodipicolinate => 2,3,4,5-Tetrahydrodipicolinate. 2,3,4,5-Tetrahydrodipicolinate + NAD+ + H2O <=> (2S,4S)-4-Hydroxy-2,3,4,5-tetrahydrodipicolinate + NADH + H+ (R04198, EC 1.17.1.8). Catalysed by 4-hydroxy-tetrahydrodipicolinate reductase: CEAn_00190. Alternatively: 2,3,4,5-Tetrahydrodipicolinate + NADP+ + H2O <=> (2S,4S)-4-Hydroxy-2,3,4,5-tetrahydrodipicolinate + NADPH + H+ (R04199, EC 1.17.1.8). Catalysed by 4-hydroxy-tetrahydrodipicolinate reductase: CEAn_00190.
(5) 2,3,4,5-Tetrahydrodipicolinate => N-Succinyl-2-L-amino-6-oxoheptanedioate. Succinyl-CoA + 2,3,4,5-Tetrahydrodipicolinate + H2O <=> CoA + N-Succinyl-2-L-amino-6-oxoheptanedioate (R04365, EC 2.3.1.117). Catalysed by 2,3,4,5-tetrahydropyridine-2,6-dicarboxylate N-succinyltransferase: CEAn_00657.
(6) N-Succinyl-2-L-amino-6-oxoheptanedioate <=> N-Succinyl-LL-2,6-diaminoheptanedioate. Reaction R04475. No gene is listed for this step.
(7) N-Succinyl-LL-2,6-diaminoheptanedioate => LL-2,6-Diaminoheptanedioate. N-Succinyl-LL-2,6-diaminoheptanedioate + H2O <=> Succinate + LL-2,6-Diaminoheptanedioate (R02734, EC 3.5.1.18). Catalysed by succinyl-diaminopimelate desuccinylase: CEAn_00658.
(8) LL-2,6-Diaminoheptanedioate <=> meso-2,6-Diaminoheptanedioate (R02735, EC 5.1.1.7). Catalysed by diaminopimelate epimerase: CEAn_00029.
(9) meso-2,6-Diaminoheptanedioate => L-Lysine. Reaction R00451. No gene is listed for this step.

Further reactions:
* meso-2,6-Diaminoheptanedioate => UDP-N-acetylmuramoyl-L-alanyl-gamma-D-glutamyl-meso-2,6-diaminopimelate. ATP + UDP-N-acetylmuramoyl-L-alanyl-D-glutamate + meso-2,6-Diaminoheptanedioate <=> ADP + Orthophosphate + UDP-N-acetylmuramoyl-L-alanyl-gamma-D-glutamyl-meso-2,6-diaminopimelate (R02788, EC 6.3.2.13). Catalysed by UDP-N-acetylmuramoyl-L-alanyl-D-glutamate--2,6-diaminopimelate ligase: CEAn_00213.
* UDP-N-acetylmuramoyl-L-alanyl-gamma-D-glutamyl-meso-2,6-diaminopimelate => UDP-N-acetylmuramoyl-L-alanyl-D-glutamyl-6-carboxy-L-lysyl-D-alanyl-D-alanine. ATP + UDP-N-acetylmuramoyl-L-alanyl-gamma-D-glutamyl-meso-2,6-diaminopimelate + D-Alanyl-D-alanine <=> ADP + Orthophosphate + UDP-N-acetylmuramoyl-L-alanyl-D-glutamyl-6-carboxy-L-lysyl-D-alanyl-D-alanine (R04617, EC 6.3.2.10). Catalysed by UDP-N-acetylmuramoyl-tripeptide--D-alanyl-D-alanine ligase: CEAn_00214.
